Pathway: Nucleotide excision repair - Flavihumibacter fluvii
KEGG pathway flc03420
Organism: Flavihumibacter fluvii (Prokaryotes > Bacteria > Bacteroidota > Flavihumibacter)
The steps and any description are KEGG's general ones. This genome's genes are matched to them by orthology.
Class: Genetic Information Processing > Replication and repair

[Genes]
- mfd (KJS93_13490): transcription-repair coupling factor [K03723; EC 5.6.2.4]
- uvrA (KJS93_21615): excinuclease ABC subunit UvrA [K03701]
- uvrA (KJS93_00485): excinuclease ABC subunit UvrA [K03701]
- uvrB (KJS93_16170): excinuclease ABC subunit UvrB [K03702]
- uvrC (KJS93_20450): excinuclease ABC subunit UvrC [K03703]
- KJS93_19320: UvrD-helicase domain-containing protein [K03657; EC 5.6.2.4]
- polA (KJS93_16220): DNA polymerase I [K02335; EC 2.7.7.7]
- ligA (KJS93_14870): NAD-dependent DNA ligase LigA [K01972; EC 6.5.1.2]
